L-phenylalanine biosynthesis in Phnomibacter ginsenosidimutans

Class: Amino-acid biosynthesis. Proteins placed by automatic annotation (unreviewed entries).

Sub-pathway: phenylpyruvate from prephenate
Step 1 of 1: prephenate dehydratase (EC 4.2.1.51). Genes: GLV81_08075 (A0A6I6GCR8)
  prephenate + H(+) = 3-phenylpyruvate + CO2 + H2O [RHEA:21648]
